Acetyl-CoA biosynthesis in Flavobacterium omnivorum

Class: Metabolic intermediate biosynthesis. Proteins placed by automatic annotation (unreviewed entries).

Sub-pathway: acetyl-CoA from acetate
Step 1 of 2: acetate kinase (EC 2.7.2.1). Genes: ackA (SAMN04488062_1145, A0A1G8F2Z4)
  acetate + ATP = acetyl phosphate + ADP [RHEA:11352]
Step 2 of 2: phosphate acetyltransferase (EC 2.3.1.8). Genes: SAMN04488062_1144 (A0A1G8F2W0)
  acetyl-CoA + phosphate = acetyl phosphate + CoA [RHEA:19521]
